A KEGG organism pathway
Organism: Granulicella sp. WH15 (Prokaryotes > Bacteria > Acidobacteriota > Granulicella)
The steps and any description are KEGG's general ones. This genome's genes are matched to them by orthology.

## Reaction sequence 1 (genes listed for only part of it)
(1) Chorismate => 3-[(1-Carboxyvinyl)oxy]benzoate. Chorismate <=> 3-[(1-Carboxyvinyl)oxy]benzoate + H2O (R10666, EC 4.2.1.151). Catalysed by chorismate dehydratase: FTO74_02225.
(2) 3-[(1-Carboxyvinyl)oxy]benzoate => 6-Amino-6-deoxyfutalosine. S-Adenosyl-L-methionine + 3-[(1-Carboxyvinyl)oxy]benzoate + H2O <=> 6-Amino-6-deoxyfutalosine + L-Methionine + HCO3- (R10667, EC 2.5.1.120). Catalysed by aminodeoxyfutalosine synthase: mqnE (FTO74_05150).
(3) 6-Amino-6-deoxyfutalosine => Futalosine. 6-Amino-6-deoxyfutalosine + H2O <=> Futalosine + Ammonia (R10695, EC 3.5.4.40). Catalysed by aminodeoxyfutalosine deaminase: add (FTO74_04525).
(4) Futalosine => Dehypoxanthine futalosine. Reaction R08587. No gene is listed for this step.
(5) Dehypoxanthine futalosine => Cyclic dehypoxanthine futalosine. Dehypoxanthine futalosine + S-Adenosyl-L-methionine <=> Cyclic dehypoxanthine futalosine + 5'-Deoxyadenosine + L-Methionine (R08588, EC 1.21.98.1). Catalysed by cyclic dehypoxanthinyl futalosine synthase: FTO74_03185, FTO74_05260.
(6) Cyclic dehypoxanthine futalosine => 1,4-Dihydroxy-6-naphthoate. Cyclic dehypoxanthine futalosine <=> 1,4-Dihydroxy-6-naphthoate + Glycerone (R08589, EC 4.1.99.29). Catalysed by 5,8-dihydroxy-2-naphthoate synthase: FTO74_12180.

## Further reactions
* (1R,6R)-6-Hydroxy-2-succinylcyclohexa-2,4-diene-1-carboxylate => 2-Succinylbenzoate. 2-Succinylbenzoate + H2O <=> (1R,6R)-6-Hydroxy-2-succinylcyclohexa-2,4-diene-1-carboxylate (R04031, EC 4.2.1.113). Catalysed by o-succinylbenzoate synthase: menC (FTO74_08200).
* 4-Hydroxybenzoate + all-trans-Polyprenyl diphosphate => 4-Hydroxy-3-polyprenylbenzoate. all-trans-Polyprenyl diphosphate + 4-Hydroxybenzoate <=> 4-Hydroxy-3-polyprenylbenzoate + Diphosphate (R05000, EC 2.5.1.39). Catalysed by 4-hydroxybenzoate polyprenyltransferase: FTO74_14075.
* 2-Methoxy-6-all-trans-polyprenyl-1,4-benzoquinol => 5-Methoxy-2-methyl-3-(all-trans-polyprenyl)benzene-1,4-diol. S-Adenosyl-L-methionine + 2-Methoxy-6-all-trans-polyprenyl-1,4-benzoquinol <=> S-Adenosyl-L-homocysteine + 5-Methoxy-2-methyl-3-(all-trans-polyprenyl)benzene-1,4-diol (R09737, EC 2.1.1.201). Catalysed by demethylmenaquinone methyltransferase / 2-methoxy-6-polyprenyl-1,4-benzoquinol methylase: FTO74_17060.
* Demethylmenaquinol => Menaquinol. Demethylmenaquinol + S-Adenosyl-L-methionine <=> Menaquinol + S-Adenosyl-L-homocysteine (R09736, EC 2.1.1.163). Catalysed by demethylmenaquinone methyltransferase / 2-methoxy-6-polyprenyl-1,4-benzoquinol methylase: FTO74_17060.
* 4-Hydroxy-3-polyprenylbenzoate => 2-Polyprenylphenol. 2-Polyprenylphenol + CO2 <=> 4-Hydroxy-3-polyprenylbenzoate (R04985, EC 4.1.1.98). Catalysed by 4-hydroxy-3-polyprenylbenzoate decarboxylase: FTO74_06905; flavin prenyltransferase: FTO74_12380.
* Phylloquinone => Phylloquinol. Phylloquinone + NADH + H+ <=> Phylloquinol + NAD+ (R03816, EC 1.6.5.2). Catalysed by NAD(P)H dehydrogenase (quinone): FTO74_03795.
* Menaquinone => Menaquinol. Menaquinone + H+ + NADH <=> Menaquinol + NAD+ (R02964, EC 1.6.5.2). Catalysed by NAD(P)H dehydrogenase (quinone): FTO74_03795.
* 2-Polyprenyl-6-methoxy-1,4-benzoquinone + S-Adenosyl-L-methionine <=> 2-Polyprenyl-3-methyl-6-methoxy-1,4-benzoquinone + S-Adenosyl-L-homocysteine (R08774). Catalysed by demethylmenaquinone methyltransferase / 2-methoxy-6-polyprenyl-1,4-benzoquinol methylase: FTO74_17060.

This pathway is Ubiquinone and other terpenoid-quinone biosynthesis - Granulicella sp. WH15.
KEGG pathway grw00130
Class: Metabolism > Metabolism of cofactors and vitamins

Ubiquinone (UQ), also called coenzyme Q, and plastoquinone (PQ) are electron carriers in oxidative phosphorylation and photosynthesis, respectively. The quinoid nucleus of ubiquinone is derived from the shikimate pathway; 4-hydroxybenzoate is directly formed from chorismate in bacteria, while it can be formed from either chorismate or tyrosine in yeast. The following biosynthesis of terpenoid moiety involves reactions of prenylation, decarboxylation, and three hydroxylations alternating with three methylations. The order of these reactions are somewhat different between bacteria and yeast. Phylloquinone (vitamin K1), menaquinone (vitamin K2), and tocopherol (vitamin E) are fat-soluble vitamins. Phylloquinone is a compound present in all photosynthetic plants serving as a cofactor for photosystem I-mediated electron transport. Menaquinone is an obligatory component of the electron-transfer pathway in bacteria.
